Nicotinate and nicotinamide metabolism - Trichinella spiralis
KEGG pathway tsp00760
Organism: Trichinella spiralis (Eukaryotes > Animals > other Ecdysozoa > Nematodes)
Projected from a reference pathway through KEGG orthologs, so not all of it need apply to this organism.
Class: Metabolism > Metabolism of cofactors and vitamins

[Reactions]
Nicotinate D-ribonucleotide <=> Deamino-NAD+. ATP + Nicotinate D-ribonucleotide <=> Diphosphate + Deamino-NAD+ (R03005, EC 2.7.7.1, 2.7.7.18). Catalysed by nicotinamide mononucleotide adenylyltransferase: Tsp_00172.
Nicotinate D-ribonucleotide => Nicotinate D-ribonucleoside. Nicotinate D-ribonucleotide + H2O <=> Nicotinate D-ribonucleoside + Orthophosphate (R03346, EC 3.1.3.5). Catalysed by 5'-nucleotidase: Tsp_11510, Tsp_12066; 5'-nucleotidase: Tsp_06019, Tsp_14970, Tsp_03760, Tsp_06021, Tsp_06020.
Nicotinate D-ribonucleoside <=> Nicotinate. Nicotinate D-ribonucleoside + Orthophosphate <=> Nicotinate + alpha-D-Ribose 1-phosphate + H+ (R02295, EC 2.4.2.1). Catalysed by purine-nucleoside phosphorylase: Tsp_12591, Tsp_08926, Tsp_05981, Tsp_06011.
Nicotinate D-ribonucleoside => Nicotinate D-ribonucleotide. Nicotinate D-ribonucleotide + ADP <=> Nicotinate D-ribonucleoside + ATP (R03347, EC 2.7.1.173). Catalysed by nicotinamide/nicotinate riboside kinase: Tsp_01538.
Deamino-NAD+ => Nicotinate D-ribonucleotide. Deamino-NAD+ + H2O <=> AMP + Nicotinate D-ribonucleotide (R03004, EC 3.6.1.9). Catalysed by ectonucleotide pyrophosphatase/phosphodiesterase family member 1/3: Tsp_08123.
Nicotinamide => 1-Methylnicotinamide. S-Adenosyl-L-methionine + Nicotinamide + H+ <=> S-Adenosyl-L-homocysteine + 1-Methylnicotinamide (R01269, EC 2.1.1.1). Catalysed by nicotinamide N-methyltransferase: Tsp_04293.
NAD+ => Nicotinamide D-ribonucleotide. NAD+ + H2O <=> AMP + Nicotinamide D-ribonucleotide (R00103, EC 3.6.1.9). Catalysed by ectonucleotide pyrophosphatase/phosphodiesterase family member 1/3: Tsp_08123.
Nicotinamide D-ribonucleotide <=> NAD+. ATP + Nicotinamide D-ribonucleotide <=> Diphosphate + NAD+ (R00137, EC 2.7.7.1, 2.7.7.18). Catalysed by nicotinamide mononucleotide adenylyltransferase: Tsp_00172.
NAD+ => NADP+. ATP + NAD+ <=> ADP + NADP+ (R00104, EC 2.7.1.23). Catalysed by NAD+ kinase: Tsp_08750.
NAD+ => Nicotinamide. NAD+ + Histone N6-acetyl-L-lysine + H2O <=> Nicotinamide + Histone-L-lysine + O-Acetyl-ADP-ribose + H+ (R10633, EC 2.3.1.286). Catalysed by NAD-dependent protein deacetylase sirtuin 1: Tsp_07421; NAD-dependent protein deacetylase sirtuin 3: Tsp_01124; NAD-dependent protein deacetylase/lipoamidase sirtuin 4: Tsp_04138.
NAD+ => Nicotinamide. NAD+ + Protein N6-acetyl-L-lysine + H2O <=> Nicotinamide + Protein lysine + O-Acetyl-ADP-ribose + H+ (R10634, EC 2.3.1.286). Catalysed by NAD-dependent protein deacetylase sirtuin 1: Tsp_07421; NAD-dependent protein deacetylase sirtuin 3: Tsp_01124; NAD-dependent protein deacetylase/lipoamidase sirtuin 4: Tsp_04138.
NAD+ <=> NADP+. NADPH + NAD+ + H+ <=> NADP+ + NADH + H+ (R13176, EC 7.1.1.1). Catalysed by proton-translocating NAD(P)+ transhydrogenase: Tsp_02605.
Nicotinamide D-ribonucleotide => Nicotinamide-beta-riboside. Nicotinamide D-ribonucleotide + H2O <=> Nicotinamide-beta-riboside + Orthophosphate (R02323, EC 3.1.3.5). Catalysed by 5'-nucleotidase: Tsp_11510, Tsp_12066; 5'-nucleotidase: Tsp_06019, Tsp_14970, Tsp_03760, Tsp_06021, Tsp_06020.
Nicotinamide-beta-riboside <=> Nicotinamide. Nicotinamide-beta-riboside + Orthophosphate <=> Nicotinamide + alpha-D-Ribose 1-phosphate (R02294, EC 2.4.2.1). Catalysed by purine-nucleoside phosphorylase: Tsp_12591, Tsp_08926, Tsp_05981, Tsp_06011.
Nicotinamide-beta-riboside => Nicotinamide D-ribonucleotide. ATP + Nicotinamide-beta-riboside <=> ADP + Nicotinamide D-ribonucleotide (R02324, EC 2.7.1.22). Catalysed by nicotinamide/nicotinate riboside kinase: Tsp_01538.

[Compounds on the reference map, across all species]
NAD+; NADP+; Pyruvate; Succinate; L-Aspartate; Glycerone phosphate; Fumarate; Nicotinamide; Propanoate; Succinate semialdehyde; Nicotinate; 4-Aminobutanoate; Nicotinamide D-ribonucleotide; Nicotine; Deamino-NAD+; 2,3-Dimethylmaleate; 6-Hydroxynicotinate; (S)-6-Hydroxynicotine; 2,5-Dihydroxypyridine; Nicotinate D-ribonucleotide; 6-Hydroxypseudooxynicotine; Maleic acid; Maleamate; Methylitaconate; 1-Methylnicotinamide; 2-Methyleneglutarate; (R)-6-Hydroxynicotine; 2,6-Dihydroxypyridine; Nicotinamide-beta-riboside; 2,3,6-Trihydroxypyridine; (2R,3S)-2,3-Dimethylmalate; Quinolinate; 6-Oxo-1,4,5,6-tetrahydronicotinate; Nicotinurate; Iminoaspartate; Nicotinate D-ribonucleoside; N1-Methyl-2-pyridone-5-carboxamide; N1-Methyl-4-pyridone-5-carboxamide; 1-Methylpyrrolinium; 2,6-Dihydroxynicotinate; 2,6-Dihydroxypseudooxynicotine; 4-Methylaminobutyrate; 2,6-Dihydroxy-N-methylmyosmine; Blue pigment; 2-Formylglutarate; (R)-Nicotine; (S)-2-(Hydroxymethyl)glutarate; N-Formylmaleamic acid; 4-Oxo-1-(3-pyridyl)-1-butanone; 3-Succinoylpyridine; 6-Hydroxy-3-succinoylpyridine; Pseudooxynicotine; 3,3'-Bipyridine-2,2',5,5',6,6'-hexol; N-Methylmyosmine; 5-(6-Hydroxypyridin-3-yl)-1-methyl-3,4-dihydro-2H-pyrrol-1-ium

[Related pathways]
Citrate cycle (TCA cycle); Alanine, aspartate and glutamate metabolism; Tryptophan metabolism; Pyruvate metabolism
